# 940295 targets

Organism: Arabidopsis lyrata
Source: PlantRegMap
Method: promoter motif matches that lie in conserved elements or pass the FunTFBS conservation filter

Targets with a functional binding site (FunTFBS) (134):
942040, 491071, 476040, 487077, 939531, 495815, 946985, 470713, 478294, 488435, 475162, 935489, 496780, 478178, 898156, 484617, 470596, 489371, 476803, 939601, 944592, 478916, 901295, 472324, 470824,
492125, 487555, 488888, 490713, 945568, 934997, 470597, 905843, 494976, 476243, 900198, 492328, 492126, 479152, 891555, 488148, 488311, 480901, 903841, 478348, 922436, 471796, 476647, 919903, 353573,
485035, 477244, 496694, 493046, 940598, 488877, 946494, 938200, 481588, 904517, 945589, 491050, 488257, 945090, 476229, 946158, 482978, 478868, 935487, 493912, 490852, 495855, 486924, 492391, 478095,
943434, 495856, 471797, 474413, 312221, 950003, 490712, 479029, 479405, 931750, 919112, 935500, 489460, 325917, 470616, 896646, 918929, 911192, 474784, 929620, 939816, 941545, 924762, 906822, 313993,
317774, 496358, 344625, 487448, 331952, 485660, 481105, 476608, 496977, 350217, 934889, 935176, 312568, 471910, 473834, 478996, 485048, 477731, 495608, 489189, 475117, 357025, 478823, 920678, 471340,
935043, 470323, 494853, 353351, 490875, 484504, 487251, 892285, 924417

Targets with a motif in a conserved element (168):
315244, 315564, 315565, 317751, 320206, 320665, 325972, 329411, 329506, 335174, 336304, 337099, 357111, 470079, 470161, 470171, 470222, 470523, 471033, 471234, 472407, 473229, 473318, 473319, 473380,
473563, 474095, 474229, 474240, 474991, 475311, 475624, 476134, 476184, 476190, 476191, 476699, 477135, 477523, 478317, 478351, 478388, 478791, 479428, 480416, 480865, 480923, 481043, 481381, 482035,
482036, 482377, 482484, 483023, 483106, 483235, 483236, 483264, 483746, 483793, 484022, 484524, 485280, 485869, 485991, 486516, 486561, 486992, 487349, 487745, 487778, 488176, 488300, 488476, 488680,
488743, 488871, 489490, 490392, 490426, 490489, 490719, 490836, 491183, 491730, 491885, 491950, 492103, 492332, 493143, 493244, 493966, 494151, 494873, 495398, 495923, 496014, 496326, 496329, 496502,
496651, 496689, 890460, 893562, 893776, 896860, 899665, 903949, 904498, 904771, 907852, 907853, 908972, 911457, 912918, 914546, 915098, 915224, 915897, 916865, 918785, 919108, 920040, 920317, 922003,
923403, 924077, 924078, 925440, 926257, 926333, 926472, 926473, 927007, 928811, 929130, 929155, 929257, 929616, 930984, 930985, 930987, 933368, 933369, 933875, 934128, 934924, 936544, 936547, 938685,
938868, 939592, 940295, 940949, 942791, 943455, 943598, 944417, 944766, 946470, 946614, 947662, 948820, 948887, 950041, 950262, 950420, 951505
